Hypoxia-mediated EMT and stemness
Mus musculus pathway, WikiPathways WP2943
This pathway was inferred from Homo sapiens pathway WP2943.gpml (WP2943_r117758) with a 100.0% conversion rate.
Classified as: regulatory pathway

Model of hypoxia mediated EMT and stemness.

Steps of the pathway:
- Hypoxia inhibits Dicer1
- Pre-miRNA leads to Mature miRNA (promoted by Dicer1)
- Mature miRNA (hsa-miR-200a-3p, hsa-miR-200b-3p, hsa-miR-200c-3p) leads to Zeb1
- Zeb1 leads to Epithelial-Mesenchymal Transition (EMT) / Stemness (dashed line)

Gene products (5): Dicer1, hsa-miR-200a-3p, hsa-miR-200b-3p, hsa-miR-200c-3p, Zeb1

References:
- van den Beucken T et al. (2014) Hypoxia promotes stem cell phenotypes and poor prognosis through epigenetic regulation of DICER. Nat Commun. PMID 25351418